Siroheme biosynthesis in Sulfurirhabdus autotrophica

Class: Porphyrin-containing compound metabolism. Proteins placed by automatic annotation (unreviewed entries).

Sub-pathway: precorrin-2 from uroporphyrinogen III
Step 1 of 1: uroporphyrinogen-III C-methyltransferase (EC 2.1.1.107); precorrin-2 dehydrogenase (EC 1.3.1.76); sirohydrochlorin ferrochelatase (EC 4.99.1.4). Genes: cysG (EDC63_10635, A0A4R3Y7Y1)
  uroporphyrinogen III + 2 S-adenosyl-L-methionine = precorrin-2 + 2 S-adenosyl-L-homocysteine + H(+) [RHEA:32459]
  precorrin-2 + NAD(+) = sirohydrochlorin + NADH + 2 H(+) [RHEA:15613]
  siroheme + 2 H(+) = sirohydrochlorin + Fe(2+) [RHEA:24360]
